A KEGG organism pathway
Organism: Komagataeibacter nataicola (Prokaryotes > Bacteria > Alphaproteobacteria > Komagataeibacter)
Derived from the reference map by orthology, which does not show that the pathway is active here.

Reaction sequence 1:
1. Acetyl-CoA + Oxaloacetate <=> Citrate. Citrate + CoA <=> Acetyl-CoA + H2O + Oxaloacetate (R00351, EC 2.3.3.1). Catalysed by citrate synthase: B0W47_02990.
2. Citrate <=> Isocitrate. Citrate <=> cis-Aconitate + H2O (R01325, EC 4.2.1.3). Catalysed by aconitate hydratase: B0W47_09710. Then: Isocitrate <=> cis-Aconitate + H2O (R01900, EC 4.2.1.3). Catalysed by aconitate hydratase: B0W47_09710. Alternatively: Citrate <=> Isocitrate (R01324, EC 4.2.1.3). Catalysed by aconitate hydratase: B0W47_09710.
3. Isocitrate <=> 2-Oxoglutarate. Isocitrate + NAD+ <=> 2-Oxoglutarate + CO2 + NADH + H+ (R00709, EC 1.1.1.41). Catalysed by isocitrate dehydrogenase (NAD+): B0W47_13615.
4. 2-Oxoglutarate + Enzyme N6-(lipoyl)lysine => [Dihydrolipoyllysine-residue succinyltransferase] S-succinyldihydrolipoyllysine. 2-Oxoglutarate + Thiamin diphosphate <=> 3-Carboxy-1-hydroxypropyl-ThPP + CO2 (R00621, EC 1.2.4.2). Catalysed by 2-oxoglutarate dehydrogenase E1 component: B0W47_09955. Then: 3-Carboxy-1-hydroxypropyl-ThPP + Enzyme N6-(lipoyl)lysine <=> [Dihydrolipoyllysine-residue succinyltransferase] S-succinyldihydrolipoyllysine + Thiamin diphosphate (R03316, EC 1.2.4.2). Catalysed by 2-oxoglutarate dehydrogenase E1 component: B0W47_09955. Alternatively: 2-Oxoglutarate + Enzyme N6-(lipoyl)lysine <=> [Dihydrolipoyllysine-residue succinyltransferase] S-succinyldihydrolipoyllysine + CO2 (R01700, EC 1.2.4.2). Catalysed by 2-oxoglutarate dehydrogenase E1 component: B0W47_09955.
5. [Dihydrolipoyllysine-residue succinyltransferase] S-succinyldihydrolipoyllysine <=> Succinyl-CoA + Enzyme N6-(dihydrolipoyl)lysine. Succinyl-CoA + Enzyme N6-(dihydrolipoyl)lysine <=> CoA + [Dihydrolipoyllysine-residue succinyltransferase] S-succinyldihydrolipoyllysine (R02570, EC 2.3.1.61). Catalysed by 2-oxoglutarate dehydrogenase E2 component (dihydrolipoamide succinyltransferase): B0W47_09960.
6. Enzyme N6-(dihydrolipoyl)lysine <=> Enzyme N6-(lipoyl)lysine. Enzyme N6-(dihydrolipoyl)lysine + NAD+ <=> Enzyme N6-(lipoyl)lysine + NADH + H+ (R07618, EC 1.8.1.4). Catalysed by dihydrolipoyl dehydrogenase: B0W47_09965, B0W47_03370.
7. Succinyl-CoA <=> Succinate. ATP + Succinate + CoA <=> ADP + Orthophosphate + Succinyl-CoA (R00405, EC 6.2.1.5). Catalysed by succinyl-CoA synthetase alpha subunit: B0W47_14810; succinyl-CoA synthetase beta subunit: B0W47_14815. Alternatively: Succinyl-CoA + Acetate <=> Acetyl-CoA + Succinate (R10343, EC 2.8.3.18). Catalysed by succinyl-CoA:acetate CoA-transferase: B0W47_02970.
8. Succinate <=> Fumarate. Quinone + Succinate <=> Hydroquinone + Fumarate (R02164, EC 1.3.5.1). Catalysed by succinate dehydrogenase flavoprotein subunit: B0W47_09905; succinate dehydrogenase iron-sulfur subunit: B0W47_09900; succinate dehydrogenase cytochrome b subunit: B0W47_09915; succinate dehydrogenase membrane anchor subunit: B0W47_09910.
9. Fumarate <=> (S)-Malate. (S)-Malate <=> Fumarate + H2O (R01082, EC 4.2.1.2). Catalysed by fumarate hydratase, class I: B0W47_08290; fumarate hydratase, class II: B0W47_10425.
10. (S)-Malate => Oxaloacetate. (S)-Malate + Quinone <=> Oxaloacetate + Hydroquinone (R00361, EC 1.1.5.4). Catalysed by malate dehydrogenase (quinone): B0W47_12945.

Reaction sequence 2:
1. Pyruvate + Thiamin diphosphate => 2-(alpha-Hydroxyethyl)thiamine diphosphate. Pyruvate + Thiamin diphosphate <=> 2-(alpha-Hydroxyethyl)thiamine diphosphate + CO2 (R00014, EC 1.2.4.1). Catalysed by pyruvate dehydrogenase E1 component subunit alpha: B0W47_03385; pyruvate dehydrogenase E1 component subunit beta: B0W47_03380.
2. 2-(alpha-Hydroxyethyl)thiamine diphosphate + Enzyme N6-(lipoyl)lysine <=> [Dihydrolipoyllysine-residue acetyltransferase] S-acetyldihydrolipoyllysine + Thiamin diphosphate (R03270, EC 1.2.4.1). Catalysed by pyruvate dehydrogenase E1 component subunit alpha: B0W47_03385; pyruvate dehydrogenase E1 component subunit beta: B0W47_03380.
3. [Dihydrolipoyllysine-residue acetyltransferase] S-acetyldihydrolipoyllysine <=> Acetyl-CoA + Enzyme N6-(dihydrolipoyl)lysine. Acetyl-CoA + Enzyme N6-(dihydrolipoyl)lysine <=> CoA + [Dihydrolipoyllysine-residue acetyltransferase] S-acetyldihydrolipoyllysine (R02569, EC 2.3.1.12). Catalysed by pyruvate dehydrogenase E2 component (dihydrolipoyllysine-residue acetyltransferase): B0W47_14355, B0W47_03375.
* Alternative to steps 1-3: Pyruvate => Acetyl-CoA. Pyruvate + CoA + NAD+ <=> Acetyl-CoA + CO2 + NADH + H+ (R00209, EC 1.2.1.104). Catalysed by pyruvate dehydrogenase E1 component subunit alpha: B0W47_03385; pyruvate dehydrogenase E1 component subunit beta: B0W47_03380; dihydrolipoyl dehydrogenase: B0W47_09965, B0W47_03370; pyruvate dehydrogenase E2 component (dihydrolipoyllysine-residue acetyltransferase): B0W47_14355, B0W47_03375.
4. Enzyme N6-(dihydrolipoyl)lysine <=> Enzyme N6-(lipoyl)lysine. Reaction R07618 (B0W47_09965, B0W47_03370), as in step 6 of reaction sequence 1.

This pathway is Citrate cycle (TCA cycle) - Komagataeibacter nataicola.
KEGG pathway kna00020
Class: Metabolism > Carbohydrate metabolism

The citrate cycle (TCA cycle, Krebs cycle) is an important aerobic pathway for the final steps of the oxidation of carbohydrates and fatty acids. The cycle starts with acetyl-CoA, the activated form of acetate, derived from glycolysis and pyruvate oxidation for carbohydrates and from beta oxidation of fatty acids. The two-carbon acetyl group in acetyl-CoA is transferred to the four-carbon compound of oxaloacetate to form the six-carbon compound of citrate. In a series of reactions two carbons in citrate are oxidized to CO2 and the reaction pathway supplies NADH for use in the oxidative phosphorylation and other metabolic processes. The pathway also supplies important precursor metabolites including 2-oxoglutarate. At the end of the cycle the remaining four-carbon part is transformed back to oxaloacetate. According to the genome sequence data, many organisms seem to lack genes for the full cycle, but contain genes for specific segments.

Modules complete in this genome:
* Citrate cycle, first carbon oxidation, oxaloacetate => 2-oxoglutarate (M00010)
* Citrate cycle, second carbon oxidation, 2-oxoglutarate => oxaloacetate (M00011)
* Citrate cycle (TCA cycle, Krebs cycle) (M00009)
* Pyruvate oxidation, pyruvate => acetyl-CoA (M00307)
